Bacterial chemotaxis - Altererythrobacter arenosus
KEGG pathway altc02030
Organism: Altererythrobacter arenosus (Prokaryotes > Bacteria > Alphaproteobacteria > Altererythrobacter)
Genes are placed on KEGG's reference pathway by orthology. The organism may not use every step.
Only part of this genome's gene assignments is listed here.
Class: Cellular Processes > Cell motility

Chemotaxis is the process by which cells sense chemical gradients in their environment and then move towards more favorable conditions. In chemotaxis, events at the receptors control autophosphorylation of the CheA histidine kinase, and the phosphohistidine is the substrate for the response regulator CheY, which catalyzes the transfer of the phosphoryl group to a conserved aspartate. The resulting CheY-P can interact with the switch mechanism in the motor. This interaction causes a change in behavior, such as in direction or speed of rotation of flagella.

Genes
* P7228_03685: chemotaxis protein CheW [K03408]
* cheB (P7228_03695): two-component system, chemotaxis family, protein-glutamate methylesterase/glutaminase [K03412; EC 3.1.1.61, 3.5.1.44]
